A KEGG organism pathway
Organism: Halosquirtibacter xylanolyticus (Prokaryotes > Bacteria > Bacteroidota > Halosquirtibacter)
Projected from a reference pathway through KEGG orthologs, so not all of it need apply to this organism.
Only part of this genome's gene assignments is listed here.

## Reactions
* beta-Alanine => Pantothenate. ATP + (R)-Pantoate + beta-Alanine <=> AMP + Diphosphate + Pantothenate (R02473, EC 6.3.2.1). Catalysed by pantoate--beta-alanine ligase: panC (K5X82_11425).

This pathway is beta-Alanine metabolism - Halosquirtibacter xylanolyticus.
KEGG pathway hxy00410
Class: Metabolism > Metabolism of other amino acids
